Organism: Helianthus annuus
Source: MapMan bin assignment (PLAZA 5.0)

Genes assigned to this bin (1):
- HanXRQChr12g0359011

MapMan bin: Protein translocation > peroxisome > importomer translocation system > receptor polyubiquitination system > component Pex10
Identifier: 23.4.1.4.2
Parent bin: Protein translocation > peroxisome > importomer translocation system > receptor polyubiquitination system
